MapMan bin: Protein biosynthesis > mRNA quality control > NMD Nonsense-Mediated Decay > SMG1C protein kinase complex
Species: Malus domestica
Database: MapMan bin assignment (PLAZA 5.0)
Identifier: 17.3.2.2
Parent bin: Protein biosynthesis > mRNA quality control > NMD Nonsense-Mediated Decay
Child terms with annotated genes: Protein biosynthesis > mRNA quality control > NMD Nonsense-Mediated Decay > SMG1C protein kinase complex > kinase component SMG1 (1); Protein biosynthesis > mRNA quality control > NMD Nonsense-Mediated Decay > SMG1C protein kinase complex > component SMG8 (1); Protein biosynthesis > mRNA quality control > NMD Nonsense-Mediated Decay > SMG1C protein kinase complex > component SMG9 (1)

Protein biosynthesis > mRNA quality control > NMD Nonsense-Mediated Decay > SMG1C protein kinase complex > kinase component SMG1 (1):
MD10G1086500

Protein biosynthesis > mRNA quality control > NMD Nonsense-Mediated Decay > SMG1C protein kinase complex > component SMG8 (1):
MD03G1129000

Protein biosynthesis > mRNA quality control > NMD Nonsense-Mediated Decay > SMG1C protein kinase complex > component SMG9 (1):
- MD07G1308500
